Organism: Ascidiaceihabitans donghaensis. Proteins placed by automatic annotation (unreviewed entries).

Sub-pathway: 3-deoxy-D-manno-octulosonate from D-ribulose 5-phosphate
Step 2 of 3: 3-deoxy-8-phosphooctulonate synthase (EC 2.5.1.55). Genes: kdsA (ASD8599_01018, A0A2R8BB29)
  D-arabinose 5-phosphate + phosphoenolpyruvate + H2O = 3-deoxy-alpha-D-manno-2-octulosonate-8-phosphate + phosphate [RHEA:14053]

Pathway: 3-deoxy-D-manno-octulosonate biosynthesis (carbohydrate biosynthesis) in Ascidiaceihabitans donghaensis.
